Isopentenyl diphosphate biosynthesis via mevalonate pathway in Maylandia zebra

Class: Isoprenoid biosynthesis. Proteins placed by automatic annotation (unreviewed entries).

Sub-pathway: isopentenyl diphosphate from (R)-mevalonate
Step 1 of 3: mevalonate kinase (EC 2.7.1.36). Genes: ENSMZEG00005016278.1 (A0A3P9CI84)
  (R)-mevalonate + ATP = (R)-5-phosphomevalonate + ADP + H(+) [RHEA:17065]
Step 2 of 3: phosphomevalonate kinase (EC 2.7.4.2). Genes: ENSMZEG00005019785.1 (A0A3P9CXI7)
  (R)-5-phosphomevalonate + ATP = (R)-5-diphosphomevalonate + ADP [RHEA:16341]
